Phospholipid biosynthesis I

Organism: Eragrostis tef
Source: Plant Reactome R-ETE-1119402; GO: phospholipid biosynthetic process (GO:0008654)

Inferred computationally, by protein orthology, from the curated rice pathway; names of forms and residue numbers follow that pathway's proteins.

Part of: Fatty acid and lipid metabolism

Steps, following the curated links (steps without a link are placed after those that make their inputs):

Reaction 1: G3P from DHAP
DHAP + H+ + NAD(P)H -> G3P + NAD(P)+
Compartment: cytosol
Where:
  DHAP = glycerone phosphate(2-)
  G3P = sn-glycerol 3-phosphate(2-)

Reaction 2: Synthesis of 1-acyl-sn-glycerol-3-phosphate
G3P + acyl-CoA -> 1-acyl LPA + CoA-SH
Compartment: cytosol
Catalysed by: Homologues of Glycerol-3-phosphate-O-acyltransferase [endoplasmic reticulum membrane], glycerol-3-phosphate O-acyltransferase activity (EC 2.3.1.15)
Where:
  1-acyl LPA = 1-acyl-sn-glycerol 3-phosphate
  CoA-SH = coenzyme A(4-)
  Homologues of Glycerol-3-phosphate-O-acyltransferase = any of Et_5A_042320, Et_5B_044989

Reaction 3: Synthesis of phosphatidic acid
1-acyl LPA + acyl-CoA -> PA + CoA-SH
Compartment: cytosol
Catalysed by: Homologues of 1-acylglycerol-3-phosphate acyltransferase [endoplasmic reticulum membrane], 1-acylglycerol-3-phosphate O-acyltransferase activity (EC 2.3.1.51)
Where:
  PA = phosphatidate(2-)
  Homologues of 1-acylglycerol-3-phosphate acyltransferase = any of Et_6A_047025, Et_6B_049057
Leads to: step 4

Reaction 4: CDP-DAG synthesis
CTP [cytosol] + PA [cytosol] -> CDP-DAG [endoplasmic reticulum membrane] + PPi [cytosol]
Catalysed by: Homologues of phosphatidate cytidylyltransferase [endoplasmic reticulum membrane], phosphatidate cytidylyltransferase activity (EC 2.7.7.41)
Where:
  CDP-DAG = CDP-diacylglycerol(2-)
  Homologues of phosphatidate cytidylyltransferase = any of Et_3A_025032, Et_3B_029407
Leads to: step 5
Leads on, in another pathway, to: CDP-diacylglycerol+glycerol-3-phosphate-->phosphatidylglycerol phosphate+CMP (in Cardiolipin biosynthesis)

Reaction 5: Synthesis of phosphatidylserine
L-Ser [cytosol] + CDP-DAG [endoplasmic reticulum membrane] -> CMP [cytosol] + PS [endoplasmic reticulum membrane]
Catalysed by: Homologues of CDP-DAG-serine O-phosphatidyltransferase [endoplasmic reticulum membrane], CDP-diacylglycerol-serine O-phosphatidyltransferase activity (EC 2.7.8.8)
Where:
  L-Ser = L-serine zwitterion
  CMP = cytidine 5'-monophosphate(2-)
  PS = 3-sn-phosphatidyl-L-serine
  Homologues of CDP-DAG-serine O-phosphatidyltransferase = any of Et_9B_064986, Et_9A_062410

Reaction 6: Decarboxylation of phosphatidylserine
PS [mitochondrial inner membrane] -> PE [mitochondrial inner membrane] + CO2 [mitochondrial matrix]
Catalysed by: Phosphatidylserine decarboxylase [mitochondrial inner membrane], phosphatidylserine decarboxylase activity (EC 4.1.1.65)
Where:
  PE = phosphatidylethanolamine zwitterion
  Phosphatidylserine decarboxylase = any of Homologues of Phosphatidylserine decarboxylase
  Homologues of Phosphatidylserine decarboxylase = any of Et_4B_036620, Et_4A_032415

Reaction 7: Synthesis of 1-acyl-sn-glycerol-3-phosphate
acyl-CoA [chloroplast stroma] + G3P [chloroplast stroma] -> 1-acyl-sn-glycerol-3-phosphate [chloroplast envelope] + CoA-SH [chloroplast stroma]
Catalysed by: Homologues of Glycerol-3-phosphate-O-acyltransferase [chloroplast stroma], glycerol-3-phosphate O-acyltransferase activity (EC 2.3.1.15)

Reaction 8: Synthesis of phosphatidic acid
1-acyl-sn-glycerol-3-phosphate [chloroplast envelope] + acyl-CoA [chloroplast stroma] -> PA [chloroplast envelope] + CoA-SH [chloroplast stroma]
Catalysed by: Homologues of 1-acylglycerol-3-phosphate acyltransferase [chloroplast envelope], 1-acylglycerol-3-phosphate O-acyltransferase activity (EC 2.3.1.51)

Reaction 9: DHAP from G3P
G3P + NAD(P)+ -> DHAP + H+ + NAD(P)H
Compartment: cytosol
Catalysed by: Homologues of Glycerol-3-phosphate dehydrogenase, glycerol-3-phosphate dehydrogenase [NAD(P)+] activity (EC 1.1.1.94)
Where:
  Homologues of Glycerol-3-phosphate dehydrogenase = any of Et_3B_030351, Et_3A_025995

Participating genes (18): Et_1A_006627, Et_1A_007056, Et_1B_011474, Et_1B_011866, Et_3A_025032, Et_3A_025926, Et_3A_025995, Et_3B_029407, Et_3B_030351, Et_3B_031497, Et_4A_032415, Et_4B_036620, Et_5A_042320, Et_5B_044989, Et_6A_047025, Et_6B_049057, Et_9A_062410, Et_9B_064986